Organism: Buchnera aphidicola BCc. Proteins placed by automatic annotation (unreviewed entries).

Member: methylenetetrahydrofolate reductase (NADH) (EC 1.5.1.54); methylenetetrahydrofolate reductase [NAD(P)H] (EC 1.5.1.20). Genes: metF (BCc_030, Q058D8)
  (6S)-5-methyl-5,6,7,8-tetrahydrofolate + NAD(+) = (6R)-5,10-methylene-5,6,7,8-tetrahydrofolate + NADH + H(+) [RHEA:19821]

Pathway: tetrahydrofolate interconversion (one-carbon metabolism) in Buchnera aphidicola BCc.
